Organism: Borreliella japonica. Proteins placed by automatic annotation (unreviewed entries).

Member: tRNA-guanosine(34) preQ1 transglycosylase (EC 2.4.2.29). Genes: tgt (SAMN02983004_00034, A0A1G4P2C9)
  7-aminomethyl-7-carbaguanine + guanosine(34) in tRNA = 7-aminomethyl-7-carbaguanosine(34) in tRNA + guanine [RHEA:24104]
Member: S-adenosylmethionine:tRNA ribosyltransferase-isomerase (EC 2.4.99.17). Genes: queA (SAMN02983004_00828, A0A1G4PXL2)
  7-aminomethyl-7-carbaguanosine(34) in tRNA + S-adenosyl-L-methionine = epoxyqueuosine(34) in tRNA + adenine + L-methionine + 2 H(+) [RHEA:32155]

Pathway: tRNA-queuosine biosynthesis (trna modification) in Borreliella japonica.
